Organism: Drosophila melanogaster
Category: Metabolic
Propagated by homology from PW000006

## Reactions and transport
1. PC(18:3(9Z,12Z,15Z)/18:2(9Z,12Z)) => Linoleic acid + α-Linolenic acid; EC 3.1.1.4; in Cytoplasm
2. Transport: α-Linolenic acid [Extracellular Space] => α-Linolenic acid [Cytoplasm]
3. α-Linolenic acid => Stearidonic acid; catalysed by LP10562p (CG3566-RB); EC 1.14.19.-; in Endoplasmic Reticulum
4. Stearidonic acid => Cis-8,11,14,17-Eicosatetraenoic acid; catalysed by Elongation of very long chain fatty acids protein F (eloF); EC 2.3.1.199; in Endoplasmic Reticulum
5. Cis-8,11,14,17-Eicosatetraenoic acid => Eicosapentaenoic acid; catalysed by CG6870, isoform A (CG6870); EC 1.14.19.-; in Endoplasmic Reticulum
6. Eicosapentaenoic acid => Docosapentaenoic acid (22n-3); catalysed by Elongation of very long chain fatty acids protein F (eloF); EC 2.3.1.199; in Endoplasmic Reticulum
7. Docosapentaenoic acid (22n-3) => Tetracosapentaenoic acid (24:5n-3); catalysed by Elongation of very long chain fatty acids protein F (eloF); EC 2.3.1.199; in Endoplasmic Reticulum
8. Tetracosapentaenoic acid (24:5n-3) => Tetracosahexaenoic acid; catalysed by LP10562p (CG3566-RB); EC 1.14.19.-; in Endoplasmic Reticulum
9. Transport: Linoleic acid [Extracellular Space] => Linoleic acid [Cytoplasm]
10. Linoleic acid => γ-Linolenic acid; catalysed by LP10562p (CG3566-RB); EC 1.14.19.-; in Endoplasmic Reticulum
11. γ-Linolenic acid => 8,11,14-Eicosatrienoic acid; catalysed by Elongation of very long chain fatty acids protein F (eloF); EC 2.3.1.199; in Endoplasmic Reticulum
12. 8,11,14-Eicosatrienoic acid => Arachidonic acid; catalysed by CG6870, isoform A (CG6870); EC 1.14.19.-; in Endoplasmic Reticulum
13. Arachidonic acid => Adrenic acid; catalysed by Elongation of very long chain fatty acids protein F (eloF); EC 2.3.1.199; in Endoplasmic Reticulum
14. Adrenic acid => Tetracosatetraenoic acid (24:4n-6); catalysed by Elongation of very long chain fatty acids protein F (eloF); EC 2.3.1.199; in Endoplasmic Reticulum
15. Tetracosatetraenoic acid (24:4n-6) => Tetracosapentaenoic acid (24:5n-6); catalysed by LP10562p (CG3566-RB); EC 1.14.19.-; in Endoplasmic Reticulum

## Linked pathways
Fatty Acid Metabolism (SMP0000051) via Docosahexaenoic acid, Tetracosahexaenoic acid, Tetracosapentaenoic acid (24:5n-6), Docosapentaenoic acid (22n-6)

## Proteins
LP10562p (CG3566-RB, D2NUJ7); CG6870, isoform A (CG6870, Q9VJC0); Elongation of very long chain fatty acids protein F (eloF, Q0E5H2)

## Metabolites
8,11,14-Eicosatrienoic acid; Adrenic acid; Arachidonic acid; Cis-8,11,14,17-Eicosatetraenoic acid; Docosahexaenoic acid; Docosapentaenoic acid (22n-3); Docosapentaenoic acid (22n-6); Eicosapentaenoic acid; Linoleic acid; PC(18:3(9Z,12Z,15Z)/18:2(9Z,12Z)); Stearidonic acid; Tetracosahexaenoic acid; Tetracosapentaenoic acid (24:5n-3); Tetracosapentaenoic acid (24:5n-6); Tetracosatetraenoic acid (24:4n-6); α-Linolenic acid; γ-Linolenic acid

## Description
Linoleic acid (LNA) is a polyunsaturated fatty acid (PUFA) precursor to the longer n−6 fatty acids commonly known as omega-6 fatty acids. Omega-6 fatty acids are characterized by a carbon-carbon double bond at the sixth carbon from the methyl group. Similarly, the PUFA alpha-linoleic acid (ALA) is the precursor to n-3 fatty acids known as omega-3 fatty acids which is characterized by a carbon-carbon double bond at the third carbon from the methyl group. Both LNA and ALA are essential dietary requirements for all mammals since they cannot be synthesized natively in the body. Both undergo a series of similar conversions to reach their final fatty acid form. LNA enters the cell and is catalyzed to gamma-linolenic acid (GLA) by acyl-CoA 6-desaturase (delta-6-desaturase/fatty acid desaturase 2). GLA is then converted to dihomo-gammalinolenic acid (DGLA) by elongation of very long chain fatty acids protein 5 (ELOVL5). DGLA is then converted to arachidonic acid (AA) by acyl-CoA (8-3)-desaturase (delta-5-desaturase/fatty acid desaturase 1). Arachidonic acid is then converted to a series of short lived metabolites called eicosanoids before finally reaching it's final fatty acid form.

Pathway: Alpha Linolenic Acid and Linoleic Acid Metabolism (SMP0087372, PW088391)